Protein translocation > mitochondrion > inner mitochondrion membrane TIM translocation system > component Pam18
Populus trichocarpa, MapMan bin assignment (PLAZA 5.0)

Identifier: 23.2.3.2
Parent bin: Protein translocation > mitochondrion > inner mitochondrion membrane TIM translocation system

Genes assigned to this bin (3):
- LOC7469760 (mitochondrial import inner membrane translocase subunit TIM14-1)
- LOC7454024 (mitochondrial import inner membrane translocase subunit TIM14-3)
- LOC18100228 (mitochondrial import inner membrane translocase subunit TIM14-1)
